Organism: Oryza sativa Kitaake
Source: MapMan bin assignment (PLAZA 5.0)

Genes assigned to this bin (3):
- OsKitaake03g026300
- OsKitaake07g158300
- OsKitaake09g189100

MapMan bin: Chromatin organisation > nucleosome remodeling > SWI/SNF chromatin remodeling complexes > BAF-type modules > component BRD
Identifier: 12.4.1.2.2
Parent bin: Chromatin organisation > nucleosome remodeling > SWI/SNF chromatin remodeling complexes > BAF-type modules
